Isopentenyl diphosphate biosynthesis via mevalonate pathway in Salix brachista

Class: Isoprenoid biosynthesis. Proteins placed by automatic annotation (unreviewed entries).

Sub-pathway: isopentenyl diphosphate from (R)-mevalonate
Step 1 of 3: mevalonate kinase (EC 2.7.1.36). Genes: DKX38_019407 (A0A5N5KGD6)
  (R)-mevalonate + ATP = (R)-5-phosphomevalonate + ADP + H(+) [RHEA:17065]

Not placed at a step:
Other members. Genes: DKX38_004323 (A0A5N5NAG8), DKX38_001018 (A0A5N5P228)
